Glycolysis in Cryptococcus deneoformans JEC21

Class: Carbohydrate degradation. Proteins placed by automatic annotation (unreviewed entries).

Sub-pathway: D-glyceraldehyde 3-phosphate and glycerone phosphate from D-glucose
Step 1 of 4: hexokinase (EC 2.7.1.1); glucokinase (EC 2.7.1.2). Genes: CNB02660 (Q5KM78)
  D-glucose + ATP = D-glucose 6-phosphate + ADP + H(+) [RHEA:17825]
  a D-hexose + ATP = a D-hexose 6-phosphate + ADP + H(+) [RHEA:22740]
Step 1 of 4: hexokinase (EC 2.7.1.1). Genes: CNH01400 (Q5KCL1)
  a D-hexose + ATP = a D-hexose 6-phosphate + ADP + H(+) [RHEA:22740]
  D-fructose + ATP = D-fructose 6-phosphate + ADP + H(+) [RHEA:16125]
Step 2 of 4: glucose-6-phosphate isomerase (EC 5.3.1.9). Genes: pgi (CNB04050, Q5KLU5)
  alpha-D-glucose 6-phosphate = beta-D-fructose 6-phosphate [RHEA:11816]
Step 3 of 4: 6-phosphofructokinase (EC 2.7.1.11). Genes: CNJ01080 (Q5KAN4)
  beta-D-fructose 6-phosphate + ATP = beta-D-fructose 1,6-bisphosphate + ADP + H(+) [RHEA:16109]
Step 4 of 4: fructose-bisphosphate aldolase (EC 4.1.2.13). Genes: CNC01860 (Q5KKU0), CNB00300 (Q5KMW2)
  beta-D-fructose 1,6-bisphosphate = D-glyceraldehyde 3-phosphate + dihydroxyacetone phosphate [RHEA:14729]

Sub-pathway: D-glyceraldehyde 3-phosphate from glycerone phosphate
Step 1 of 1: triose-phosphate isomerase (EC 5.3.1.1). Genes: CNE05000 (Q5KG36)
  D-glyceraldehyde 3-phosphate = dihydroxyacetone phosphate [RHEA:18585]

Sub-pathway: pyruvate from D-glyceraldehyde 3-phosphate
Step 1 of 5: glyceraldehyde-3-phosphate dehydrogenase (phosphorylating) (EC 1.2.1.12); glyceraldehyde-3-phosphate dehydrogenase (NAD(P)(+)) (phosphorylating) (EC 1.2.1.59). Genes: CNI00320 (Q5KC42)
  D-glyceraldehyde 3-phosphate + phosphate + NAD(+) = (2R)-3-phospho-glyceroyl phosphate + NADH + H(+) [RHEA:10300]
  D-glyceraldehyde 3-phosphate + phosphate + NADP(+) = (2R)-3-phospho-glyceroyl phosphate + NADPH + H(+) [RHEA:10296]
Step 3 of 5: phosphoglycerate mutase (2,3-diphosphoglycerate-dependent) (EC 5.4.2.11); phosphoglycerate mutase (2,3-diphosphoglycerate-independent) (EC 5.4.2.12). Genes: CNK00280 (Q5K9Y3)
  (2R)-2-phosphoglycerate = (2R)-3-phosphoglycerate [RHEA:15901]
Step 4 of 5: phosphopyruvate hydratase (EC 4.2.1.11). Genes: CNC00160 (Q5KLA7)
  (2R)-2-phosphoglycerate = phosphoenolpyruvate + H2O [RHEA:10164]
Step 5 of 5: pyruvate kinase (EC 2.7.1.40). Genes: CNC03080 (Q5KKG5)
  pyruvate + ATP = phosphoenolpyruvate + ADP + H(+) [RHEA:18157]

Not placed at a step:
Other members. Genes: CNE00040 (Q5KG11), CNE05250 (A0A0S2LJ78)
